Oxidative Phosphorylation in Starkeya novella DSM 506
Subsystem of EMBL GEMs Starkeya novella DSM 506, a genome-scale metabolic model of Starkeya novella DSM 506. It holds 17 reactions and 26 genes.
The model file names no subsystems; reactions are grouped by the subsystem or pathway that their identifiers have in BiGG, VMH, KEGG or MetaCyc, so a group may be only a fragment of its pathway.

1. Calcium transport via ABC system (CA2abc), EC 3.6.3.8
   ATP [cytosol] + H2O [cytosol] + Calcium [extracellular space] => ADP [cytosol] + Calcium [cytosol] + H+ [cytosol] + Phosphate [cytosol]
   Genes: WP_013166084.1

2. Cytochrome oxidase bd (ubiquinol-8: 2 protons) (periplasm) (CYTBDpp)
   2 H+ [cytosol] + 0.5 O2 [cytosol] + Ubiquinol-8 [cytosol] => H2O [cytosol] + Ubiquinone-8 [cytosol] + 2 H+ [periplasm]
   Genes: WP_013165457.1 and WP_013165458.1

3. Glycerol-3-phosphate dehydrogenase (ubiquinone-8) (G3PD5)
   Glycerol 3-phosphate + Ubiquinone-8 => Dihydroxyacetone phosphate + Ubiquinol-8  (cytosol)
   Genes: WP_041781930.1

4. Glucose dehydrogenase (ubiquinone-8 as acceptor) (periplasm) (GLCDpp)
   Ubiquinone-8 [cytosol] + D-Glucose [periplasm] + H2O [periplasm] => Ubiquinol-8 [cytosol] + D-Gluconate [periplasm] + H+ [periplasm]
   Genes: WP_086012049.1

5. L-Lactate dehydrogenase (ubiquinone) (L_LACD2), EC 1.1.2.3
   L-Lactate + Ubiquinone-8 => Pyruvate + Ubiquinol-8  (cytosol)
   Genes: WP_013165517.1 or WP_013168839.1

6. L-Lactate dehydrogenase (menaquinone) (L_LACD3), EC 1.1.2.3
   L-Lactate + Menaquinone 8 => Menaquinol 8 + Pyruvate  (cytosol)
   Genes: WP_013165517.1 or WP_013168839.1

7. NADH dehydrogenase (menaquinone-8 & 0 protons) (NADH10)
   H+ + Menaquinone 8 + NADH => Menaquinol 8 + NAD+  (cytosol)
   Genes: WP_013166495.1

8. NADH dehydrogenase (ubiquinone-8 ) (NADH5)
   H+ + NADH + Ubiquinone-8 => NAD+ + Ubiquinol-8  (cytosol)
   Genes: WP_013166657.1 or WP_013168361.1 or WP_041782148.1

9. NADPH Quinone Reductase (Ubiquinone-8) (NADPHQR2)
   H+ + NADPH + Ubiquinone-8 => NADP+ + Ubiquinol-8  (cytosol)
   Genes: WP_013166513.1

10. NADPH Quinone Reductase (Menaquinone-8) (NADPHQR3)
   H+ + Menaquinone 8 + NADPH => Menaquinol 8 + NADP+  (cytosol)
   Genes: WP_013166495.1

11. NAD transhydrogenase (NADTRHD), EC 1.6.1.3
   NAD+ + NADPH => NADH + NADP+  (cytosol)
   Genes: WP_013165298.1 or (WP_013167483.1 and WP_013167485.1) or (WP_013167483.1 and WP_013167938.1)

12. QRr
   H+ + NADPH + Ubiquinone => NADP+ + Ubiquinol  (cytosol)
   Genes: WP_013167836.1

13. NAD(P) transhydrogenase (THD2), EC 1.6.1.1
   NADH [cytosol] + NADP+ [cytosol] + 2 H+ [extracellular space] => 2 H+ [cytosol] + NAD+ [cytosol] + NADPH [cytosol]
   Genes: WP_013167483.1 and WP_013167938.1

14. NAD(P) transhydrogenase (periplasm) (THD2pp), EC 1.6.1.1
   NADH [cytosol] + NADP+ [cytosol] + 2 H+ [periplasm] => 2 H+ [cytosol] + NAD+ [cytosol] + NADPH [cytosol]
   Genes: (WP_013167483.1 and WP_013167485.1) or (WP_013167483.1 and WP_013167938.1)

15. Thioredoxin reductase (NADPH) (TRDR), EC 1.8.1.9
   H+ + NADPH + Oxidized thioredoxin => NADP+ + Reduced thioredoxin  (cytosol)
   Genes: WP_013166132.1 or WP_013167162.1 or WP_013167573.1 or (WP_013165144.1 and WP_013167162.1) or (WP_013167162.1 and WP_013168200.1)

16. CYO1a
   2 H+ [cytosol] + 2 Ferricytochrome c [cytosol] + Ubiquinol [cytosol] => 2 H+ [extracellular space] + 2 Ferrocytochrome c C42H53FeN8O6S2 [cytosol] + Ubiquinone [cytosol]

17. CYO1b
   0.5 O2 + 2 Ferrocytochrome c C42H53FeN8O6S2 => H2O + 2 Ferricytochrome c  (cytosol)
   Genes: WP_013165423.1 and WP_013165426.1 and WP_013165427.1 and WP_041781938.1